# Folate transport and metabolism - Ceratina calcarata (carpenter bee)
KEGG pathway ccal04981
Organism: Ceratina calcarata (carpenter bee) (Eukaryotes > Animals > Insects > Hymenoptera)
Genes are placed on KEGG's reference pathway by orthology. The organism may not use every step.
Class: Organismal Systems > Digestive system

[Genes]
108623450: uncharacterized protein LOC108623450 isoform X1 [K14613]
Mthfs (108628685): 5-formyltetrahydrofolate cyclo-ligase [K01934; EC 6.3.3.2]
pug (108624805): C-1-tetrahydrofolate synthase, cytoplasmic [K00288; EC 1.5.1.5, 3.5.4.9, 6.3.4.3]
MRP (108625907): multidrug resistance-associated protein 1 isoform X1 [K05665; EC 7.6.2.3]
